RNA biosynthesis > RNA polymerase II-dependent transcription > transcription co-activation > SAGA complex
Oryza sativa Japonica Group, MapMan bin assignment (MapMan store resource 541)

Identifier: 15.3.4.3
Parent bin: RNA biosynthesis > RNA polymerase II-dependent transcription > transcription co-activation
Child terms with annotated genes: RNA biosynthesis > RNA polymerase II-dependent transcription > transcription co-activation > SAGA complex > HAT histone acetyltransferase module (6); RNA biosynthesis > RNA polymerase II-dependent transcription > transcription co-activation > SAGA complex > DUB histone deubiquitinating module (3); RNA biosynthesis > RNA polymerase II-dependent transcription > transcription co-activation > SAGA complex > SPT recruitment module (11); RNA biosynthesis > RNA polymerase II-dependent transcription > transcription co-activation > SAGA complex > component CHR5 (1)

RNA biosynthesis > RNA polymerase II-dependent transcription > transcription co-activation > SAGA complex > HAT histone acetyltransferase module (6):
- LOC4348629 (histone acetyltransferase GCN5-like)
- LOC4324005 (uncharacterized LOC4324005)
- LOC4338502 (uncharacterized LOC4338502)
- LOC4334126 (transcriptional adapter ADA2-like)
- LOC4352010 (SAGA-associated factor 29 homolog A)
- LOC4337571 (uncharacterized LOC4337571)

RNA biosynthesis > RNA polymerase II-dependent transcription > transcription co-activation > SAGA complex > DUB histone deubiquitinating module (3):
- LOC4338504 (SAGA-associated factor 11)
- LOC_Os04g55360
- LOC4327741 (transcription and mRNA export factor ENY2)

RNA biosynthesis > RNA polymerase II-dependent transcription > transcription co-activation > SAGA complex > SPT recruitment module (11):
- LOC4352635 (uncharacterized LOC4352635)
- LOC4337266 (uncharacterized LOC4337266)
- LOC9268703 (transcription initiation factor TFIID subunit 13)
- LOC4334203 (uncharacterized LOC4334203)
- LOC9271324 (protein PHYTOCHROME-DEPENDENT LATE-FLOWERING)
- LOC9270052 (uncharacterized LOC9270052)
- LOC4348528 (protein PHYTOCHROME-DEPENDENT LATE-FLOWERING)
- LOC_Os02g03680
- LOC9266475 (transcription initiation factor TFIID subunit 1-like)
- LOC_Os07g45070
- LOC_Os04g21650

RNA biosynthesis > RNA polymerase II-dependent transcription > transcription co-activation > SAGA complex > component CHR5 (1):
LOC4344175
